MapMan bin: Photosynthesis > photophosphorylation > photosystem II > repair and reassembly cycle > assembly factor (MET1)
Species: Cenchrus purpureus
Database: MapMan bin assignment (PLAZA 5.0)
Identifier: 1.1.1.4.7
Parent bin: Photosynthesis > photophosphorylation > photosystem II > repair and reassembly cycle

Genes assigned to this bin (3):
- GWHGAORA010063
- GWHGAORA046796
- GWHGAORA010201
